One subsystem of AGORA2 Desulfovibrio piger ATCC 29098, a genome-scale metabolic model of Desulfovibrio piger ATCC 29098, version 2.01: 116 reactions and 103 genes.

reaction | equation | compartment | EC | gene rule | PMID
Demand for ATP, Cytosolic | ATP + H2O → ADP + H+ + phosphate | cytosol | - | - | -
DNA replication | → DNA replication | cytosol | - | (411464.8.peg.101 and 411464.8.peg.1238 and 411464.8.peg.1266 and 411464.8.peg.1338 and 411464.8.peg.1339 and 411464.8.peg.1341 and 411464.8.peg.1683 and 411464.8.peg.1791 and 411464.8.peg.1932 and 411464.8.peg.2262 and 411464.8.peg.933 and 411464.8.peg.982) or (411464.8.peg.101 and 411464.8.peg.1238 and 411464.8.peg.1337 and 411464.8.peg.1338 and 411464.8.peg.1339 and 411464.8.peg.1341 and 411464.8.peg.1683 and 411464.8.peg.1791 and 411464.8.peg.1932 and 411464.8.peg.2262 and 411464.8.peg.933 and 411464.8.peg.982) or (411464.8.peg.1238 and 411464.8.peg.1266 and 411464.8.peg.1338 and 411464.8.peg.1339 and 411464.8.peg.1341 and 411464.8.peg.1594 and 411464.8.peg.1683 and 411464.8.peg.1791 and 411464.8.peg.1932 and 411464.8.peg.2262 and 411464.8.peg.933 and 411464.8.peg.982) or (411464.8.peg.1238 and 411464.8.peg.1337 and 411464.8.peg.1338 and 411464.8.peg.1339 and 411464.8.peg.1341 and 411464.8.peg.1594 and 411464.8.peg.1683 and 411464.8.peg.1791 and 411464.8.peg.1932 and 411464.8.peg.2262 and 411464.8.peg.933 and 411464.8.peg.982) | -
Protein biosynthesis | → Protein biosynthesis | cytosol | - | 411464.8.peg.104 and 411464.8.peg.1067 and 411464.8.peg.1139 and 411464.8.peg.1201 and 411464.8.peg.1244 and 411464.8.peg.1256 and 411464.8.peg.1319 and 411464.8.peg.1325 and 411464.8.peg.1344 and 411464.8.peg.1345 and 411464.8.peg.1347 and 411464.8.peg.1379 and 411464.8.peg.1464 and 411464.8.peg.1528 and 411464.8.peg.1547 and 411464.8.peg.1548 and 411464.8.peg.1638 and 411464.8.peg.1650 and 411464.8.peg.1651 and 411464.8.peg.1700 and 411464.8.peg.1738 and 411464.8.peg.1782 and 411464.8.peg.1783 and 411464.8.peg.1828 and 411464.8.peg.1872 and 411464.8.peg.1874 and 411464.8.peg.1875 and 411464.8.peg.1876 and 411464.8.peg.1878 and 411464.8.peg.1999 and 411464.8.peg.2015 and 411464.8.peg.2016 and 411464.8.peg.2017 and 411464.8.peg.2018 and 411464.8.peg.2019 and 411464.8.peg.2020 and 411464.8.peg.2021 and 411464.8.peg.2022 and 411464.8.peg.2023 and 411464.8.peg.2024 and 411464.8.peg.2025 and 411464.8.peg.2026 and 411464.8.peg.2027 and 411464.8.peg.2028 and 411464.8.peg.2029 and 411464.8.peg.2030 and 411464.8.peg.2031 and 411464.8.peg.2032 and 411464.8.peg.2033 and 411464.8.peg.2034 and 411464.8.peg.2035 and 411464.8.peg.2038 and 411464.8.peg.2039 and 411464.8.peg.2040 and 411464.8.peg.2041 and 411464.8.peg.2043 and 411464.8.peg.214 and 411464.8.peg.2149 and 411464.8.peg.215 and 411464.8.peg.216 and 411464.8.peg.220 and 411464.8.peg.2247 and 411464.8.peg.2333 and 411464.8.peg.2334 and 411464.8.peg.2335 and 411464.8.peg.285 and 411464.8.peg.297 and 411464.8.peg.352 and 411464.8.peg.353 and 411464.8.peg.462 and 411464.8.peg.471 and 411464.8.peg.490 and 411464.8.peg.491 and 411464.8.peg.492 and 411464.8.peg.844 and 411464.8.peg.850 and 411464.8.peg.965 | -
RNA transcription | → RNA transcription | cytosol | - | (411464.8.peg.100 and 411464.8.peg.1063 and 411464.8.peg.1257 and 411464.8.peg.1794 and 411464.8.peg.1829 and 411464.8.peg.2042 and 411464.8.peg.212 and 411464.8.peg.213 and 411464.8.peg.2156 and 411464.8.peg.2249 and 411464.8.peg.447) or (411464.8.peg.100 and 411464.8.peg.1257 and 411464.8.peg.1672 and 411464.8.peg.1794 and 411464.8.peg.1829 and 411464.8.peg.2042 and 411464.8.peg.212 and 411464.8.peg.213 and 411464.8.peg.2156 and 411464.8.peg.2249 and 411464.8.peg.447) | -
Boundary reactions, cytosol, leaves the system: 4-Hydroxy-benzyl alcohol; S-Adenosyl-4-methylthio-2-oxobutanoate; Sodium; Biotin; cardiolipin (tetratetradecanoyl, n-C14:0); cardiolipin (tetrahexadecanoyl, n-C16:0); cardiolipin (tetraoctadecanoyl, n-C18:0); cardiolipin (14-methyl-pentadecanoyl, iso-C16); 5-Deoxyadenosine; KDO(2)-lipid IV(A) with laurate; [ThiS protein].
Boundary reactions, extracellular space, both ways: 7-Aminoclonazepam; Acetate; Acetaldehyde; Adenosylcobalamin; L-alanine; L-alanyl-L-aspartate; L-alanyl-L-glutamine; L-alanyl-L-glutamate; L-alanylglycine; L-alanyl-L-histidine; L-alanyl-L-leucine; L-alanyl-L-threonine; 7-Amino Nitrozepam; D-Arabinose; calcium(2+); Cob(I)alamin; Cob(II)alamin; Cadmium; L-cysteinylglycine; Chloramphenicol; chorismate; Chloride; Carbon dioxide; Co2+; Cu2+; Clonazepam; Ethanol; Fe2+; Fe3+; Formate; Fumarate; L-glutamine; L-glutamate; Glycine; Glycyl-L-asparagine; Glycyl-L-aspartate; Glycerol; Gly-Cys; Glycyl-L-glutamine; Glycyl-L-glutamate; Glycylleucine; Glycyl-L-methionine; Glycylphenylalanine; Glycylproline; Glycyl-L-tyrosine; proton; Hydrogen; Water; Hydrogen sulfide; Hg2+; Hypoxanthine; L-isoleucine; Indole; Isethionic acid; potassium; D-lactate; L-lactate; L-leucine; L-lysine; D-Mannose; D-Methionine; L-methionine; L-methionyl-L-alanine; L-Methionine Sulfoxide; magnesium; Mn2+; Menaquinone 8; Sodium; Nicotinate; Nitrosochloramphenicol; Ammonium; Nitrite; Nitrate; Nitrazepam, Benzalin, Neozepam; O2; Lead; p-Cresol; L-phenylalanine; Phenol; hydrogenphosphate; Pimelate; (R)-Pantothenate; Diphosphate; Pyridoxamine; Pyridoxal; Pyridoxine; L-serine; Sulfite; sulfate; Succinate; Taurine; L-tryptophan; thiosulfate(2-); uracil; Urea; L-valine; Zinc.
Boundary reactions, cytosol, both ways: Produced biomass; 5,6-Dimethylbenzimidazole; Sulfur; Thiocarboxy-[ThiS protein].

Subsystem: Exchange/demand reaction